A KEGG organism pathway
Organism: Acidianus ambivalens (Prokaryotes > Archaea > Thermoproteota > Acidianus)
Genes are placed on KEGG's reference pathway by orthology. The organism may not use every step.

Genes:
* D1866_01255: AMP-binding protein [K01897; EC 6.2.1.3]
* mvk (D1866_02255): mevalonate kinase [K00869; EC 2.7.1.36]
* D1866_06860: NADP-dependent isocitrate dehydrogenase [K00031; EC 1.1.1.42]
* D1866_00910: superoxide dismutase [K04564; EC 1.15.1.1]

The pathway described above: Peroxisome - Acidianus ambivalens
KEGG pathway aamb04146
Class: Cellular Processes > Transport and catabolism
